# LPERR10G00510 targets (part 3 of 3)

Organism: Leersia perrieri
Source: PlantRegMap
Method: promoter scan with the factor's binding motif, no further support

Genes with the motif in their promoter, continued:
LPERR02G30320, LPERR11G00400, LPERR05G01790, LPERR07G20390, LPERR05G16620, LPERR09G12490, LPERR02G19040, LPERR05G05040, LPERR03G14700, LPERR04G25610, LPERR07G11710, LPERR09G13080, LPERR03G14560, LPERR03G05480, LPERR09G11180, LPERR01G33550, LPERR05G09790, LPERR03G33070, LPERR09G02730, EPlLPEG00000001237, LPERR11G01850, LPERR11G09800, LPERR05G20700, LPERR09G02440, LPERR10G14860,
LPERR03G25610, LPERR07G09990, LPERR12G07120, LPERR02G04520, LPERR04G07610, LPERR07G07800, LPERR02G08730, LPERR07G03200, LPERR01G33100, LPERR01G09850, LPERR11G17900, LPERR03G20050, LPERR02G08060, LPERR08G04350, LPERR10G02310, LPERR02G05250, LPERR06G16120, LPERR11G11410, LPERR06G03860, LPERR01G16860, LPERR04G12930, LPERR10G08210, LPERR01G27780, LPERR01G21160, LPERR07G05820,
LPERR02G09860, LPERR01G18140, LPERR12G01300, LPERR03G18590, LPERR09G01570, LPERR02G17880, LPERR08G06260, LPERR03G01260, LPERR09G03500, LPERR03G21410, LPERR10G02650, LPERR06G08870, LPERR04G05480, LPERR01G11940, LPERR11G11100, LPERR01G08970, LPERR03G32540, LPERR09G07820, LPERR04G01360, LPERR03G18380, LPERR05G16330, LPERR03G17730, LPERR01G06050, LPERR08G00100, LPERR04G25580,
LPERR10G02460, LPERR03G11730, EPlLPEG00000000176, LPERR01G10260, LPERR01G04740, LPERR06G08760, LPERR02G17220, LPERR02G05700, LPERR05G17360, LPERR09G11250, LPERR01G37490, LPERR05G02750, LPERR06G00360, LPERR07G12330, LPERR12G11630, LPERR06G11270, LPERR04G14500, LPERR04G23130, LPERR03G15240, LPERR10G12700, LPERR03G33670, LPERR10G15300, LPERR03G15330, LPERR08G09930, LPERR05G02040,
LPERR03G23760, LPERR02G02940, LPERR09G02400, LPERR03G32550, LPERR07G10160, LPERR03G33400, LPERR07G02540, LPERR06G15940, LPERR03G16910, LPERR01G36490, LPERR02G10520, LPERR06G20020, LPERR01G27200, LPERR05G11880, LPERR03G27680, LPERR09G09260, LPERR12G15060, LPERR03G18040, LPERR01G13580, LPERR03G02970, LPERR08G01050, LPERR01G00240, LPERR12G07300, EPlLPEG00000000004, LPERR02G07630,
LPERR08G01300, EPlLPEG00000000626, LPERR10G12160, LPERR03G33330, LPERR03G07710, LPERR07G16040, LPERR06G23620, LPERR09G06460, LPERR06G00080, LPERR02G31760, LPERR06G05250, LPERR06G14170, LPERR08G10920, LPERR05G08240, LPERR12G03340, LPERR01G14040, LPERR05G22030, LPERR07G17210, LPERR02G14100, LPERR02G29350, LPERR02G23580, LPERR08G13050, LPERR09G02370, LPERR07G00050, LPERR06G03290,
LPERR02G11370, LPERR04G03520, LPERR03G14280, LPERR03G19490, LPERR09G00490, LPERR10G07020, LPERR12G14770, LPERR04G18830, LPERR07G16690, LPERR01G07430, LPERR04G00910, LPERR02G07740, LPERR02G06460, LPERR07G18990, LPERR03G20900, LPERR04G03870, LPERR04G10840, LPERR10G07800, LPERR05G06980, LPERR07G11270, LPERR01G21360, LPERR06G22130, LPERR12G03920, LPERR01G03930, LPERR05G22320,
LPERR08G17570, LPERR04G18270, LPERR04G21700, LPERR01G13950, LPERR03G07360, EPlLPEG00000001522, LPERR06G22910, LPERR03G30030, LPERR05G21460, LPERR07G02420, LPERR09G05660, LPERR04G20470, LPERR08G16000, LPERR03G11650, LPERR07G02670, LPERR06G21850, LPERR01G33050, LPERR07G00480, LPERR03G28030, LPERR11G10710, LPERR12G04740, LPERR12G16720, LPERR04G14890, LPERR02G03520, LPERR03G00640,
LPERR09G01120, LPERR01G39320, LPERR01G05710, LPERR07G11860, LPERR11G00030, LPERR05G21930, LPERR08G16340, LPERR04G24340, LPERR11G07420, LPERR02G02690, LPERR02G01600, LPERR04G01870, LPERR04G26270, LPERR11G04230, LPERR01G19880, LPERR05G16210, LPERR06G12810, LPERR02G18760, LPERR05G01990, LPERR01G28450, LPERR11G00710, LPERR11G20380, LPERR01G28300, LPERR08G17340, LPERR06G21580,
LPERR08G00830, LPERR01G39820, LPERR07G06570, LPERR11G05290, LPERR11G13710, LPERR07G08370, LPERR02G21430, LPERR11G06110, LPERR01G04690, LPERR11G15920, LPERR05G13190, LPERR02G08610, LPERR01G20120, LPERR09G13010, LPERR03G19460, LPERR06G16880, LPERR01G22930, LPERR05G10720, LPERR05G07380, LPERR06G08800, LPERR12G10880, LPERR02G03360, LPERR02G00130, LPERR02G07370, LPERR07G23240,
LPERR08G15130, LPERR08G06970, LPERR03G03070, LPERR02G00060, LPERR10G10320, LPERR02G11640, LPERR06G06240, LPERR02G11380, LPERR03G28550, LPERR06G08110, LPERR09G15190, LPERR11G00340, LPERR07G18200, LPERR06G13410, LPERR02G19050, LPERR01G11000, LPERR02G08750, LPERR04G14290, LPERR07G03230, LPERR02G17550, LPERR02G25370, LPERR03G11520, LPERR01G02370, LPERR01G37350, LPERR01G17160,
LPERR05G04220, LPERR01G01800, LPERR07G03420, LPERR07G15850, LPERR03G09330, LPERR01G15880, LPERR08G05250, LPERR05G01040, LPERR02G02760, LPERR01G34290, LPERR03G13740, LPERR08G07160, LPERR09G12460, LPERR04G13220, LPERR07G20920, LPERR10G06060, LPERR04G01500, LPERR11G00060, LPERR06G20940, LPERR12G13680, LPERR07G23330, LPERR05G18780, LPERR06G00790, LPERR04G10530, LPERR09G14000,
LPERR03G02700, LPERR09G10970, LPERR03G34120, LPERR03G06670, LPERR04G12010, LPERR07G01450, LPERR08G12860, LPERR01G16500, LPERR02G03850, LPERR03G24180, LPERR10G15250, LPERR04G11300, LPERR08G17640, LPERR08G12370, LPERR08G17480, LPERR02G02580, LPERR10G13480, LPERR03G25210, LPERR04G15680, LPERR05G18640, LPERR06G22520, LPERR08G12890, LPERR01G29790, EPlLPEG00000000191, LPERR03G32790,
LPERR08G08710, LPERR09G05990, LPERR12G04870, LPERR01G22480, LPERR03G10540, LPERR02G21240, LPERR07G17260, LPERR05G11590, LPERR06G14900, LPERR01G10950, LPERR09G04140, LPERR01G36480, LPERR02G00870, LPERR07G08810, LPERR04G08730, LPERR02G10630, LPERR09G15790, LPERR01G39070, LPERR08G16160, LPERR04G10020, LPERR12G10650, LPERR05G15660, LPERR08G08500, LPERR08G10130, LPERR03G01110,
LPERR02G26790, LPERR05G12410, LPERR12G11460, LPERR03G18800, LPERR02G01960, LPERR02G13510, LPERR11G11620, LPERR09G07170, LPERR04G04160, LPERR05G21140, LPERR05G07980, LPERR05G07920, LPERR03G35670, LPERR11G02810, LPERR09G03740, LPERR05G21280, LPERR03G02660, LPERR03G22500, LPERR07G21750, LPERR06G13930, LPERR04G02610, LPERR11G10070, LPERR08G04320, LPERR05G00050, LPERR02G31030,
LPERR12G16360, LPERR05G22520, LPERR04G25780, LPERR12G01720, LPERR06G16970, LPERR04G08840, LPERR08G03480, LPERR01G23720, LPERR05G18330, LPERR06G14120, LPERR01G03450, LPERR07G04290, LPERR11G05370, LPERR03G25880, LPERR12G01610, LPERR03G04540, LPERR08G20590, LPERR12G04690, LPERR08G17290, LPERR03G34100, LPERR06G14050, LPERR07G19260, EPlLPEG00000000468, LPERR03G07370, LPERR06G23250,
LPERR02G29630, LPERR01G19110, LPERR11G16480, LPERR02G08350, LPERR09G03190, LPERR12G14040, LPERR05G10040, LPERR10G12230, LPERR03G00260, LPERR01G00640, LPERR03G21450, LPERR05G20060, LPERR01G28600, LPERR12G02430, LPERR07G07030, LPERR11G20530, LPERR04G19040, LPERR02G11030, LPERR08G12820, LPERR04G05410, LPERR05G14550, LPERR08G15840, LPERR08G02880, LPERR01G23250, EPlLPEG00000001730,
LPERR05G03780, LPERR12G01780, LPERR10G10640, LPERR02G23320, LPERR07G17140, LPERR03G10850, LPERR11G10840, LPERR08G20000, LPERR11G13070, LPERR01G19360, LPERR05G10280, LPERR10G09480, LPERR06G08490, EPlLPEG00000001089, LPERR02G13490, LPERR04G21220, LPERR02G12660, LPERR03G23100, LPERR11G12580, LPERR02G08770, LPERR12G12410, LPERR02G05460, LPERR02G04720, LPERR03G16780, LPERR01G27270,
LPERR03G11070, LPERR02G24430, LPERR03G19500, LPERR05G20400, LPERR09G09540, LPERR02G26480, LPERR07G00060, LPERR03G11260, LPERR03G04180, LPERR11G06530, LPERR07G03120, LPERR02G20850, LPERR07G08320, LPERR07G22330, LPERR04G23440, LPERR06G01570, LPERR04G23590, LPERR01G12890, LPERR07G19210, LPERR02G01820, LPERR08G08370, LPERR11G18640, LPERR04G05930, LPERR08G20340, LPERR10G14300,
LPERR06G17690, EPlLPEG00000001641, LPERR08G11670, LPERR05G18190, LPERR01G02200, LPERR01G03200, LPERR02G25810, LPERR09G02600, LPERR08G08070, LPERR02G06200, LPERR01G16450, LPERR04G10750, LPERR12G05510, LPERR01G08180, LPERR04G15330, LPERR01G02790, LPERR01G21550, LPERR03G30830, LPERR10G04890, LPERR02G09870, LPERR05G06290, LPERR10G14100, LPERR12G10250, LPERR03G27510, LPERR03G09980,
LPERR12G09850, LPERR08G12660, LPERR01G06450, LPERR02G09470, LPERR02G28270, LPERR06G07070, LPERR06G04030, LPERR05G06540, LPERR03G11450, LPERR08G18420, LPERR01G11260, LPERR04G07690, LPERR08G17430, LPERR11G12460, LPERR12G16280, LPERR03G31870, LPERR05G08660, LPERR02G08320, LPERR07G15150, LPERR07G22120, LPERR04G16190, LPERR02G24690, LPERR04G11870, LPERR01G36360, LPERR12G13830,
LPERR04G25730, LPERR02G11790, LPERR03G00060, LPERR06G00120, LPERR04G18090, LPERR02G24110, LPERR08G06480, LPERR07G10690, LPERR02G26770, LPERR01G38620, LPERR09G02520, LPERR04G20480, LPERR04G24680, LPERR05G01470, LPERR06G14720, LPERR01G08740, LPERR01G34910, LPERR07G03100, LPERR03G15750, LPERR06G03740, LPERR08G10550, LPERR05G04310, LPERR02G22600, LPERR10G03460, LPERR03G17130,
LPERR11G01260, LPERR07G22550, LPERR01G11540, LPERR06G11690, LPERR05G10120, LPERR08G06770, LPERR11G07200, EPlLPEG00000001789, LPERR04G24390, LPERR02G13880, LPERR12G09760, LPERR02G18170, LPERR03G20340, LPERR03G22370, LPERR01G07730, LPERR02G11850, LPERR07G02820, LPERR10G03500, LPERR08G02920, LPERR05G02500, LPERR01G15460, LPERR07G19720, LPERR11G03200, LPERR09G16120, LPERR11G00880,
LPERR01G01030, LPERR04G19180, LPERR06G09150, LPERR03G15350, LPERR02G04100, LPERR12G02970, LPERR04G18980, LPERR11G02680, LPERR08G01690, LPERR04G24550, LPERR02G14020, LPERR07G11780, LPERR07G18230, LPERR07G00360, LPERR03G07080, LPERR05G08410, LPERR12G12120, LPERR05G12330, LPERR02G00920, LPERR06G00160, LPERR04G16060, LPERR02G28730, LPERR01G19970, LPERR05G01170, LPERR06G16270,
LPERR06G02720, LPERR09G11050, LPERR03G16980, LPERR03G13460, LPERR03G25340, LPERR03G21360, LPERR09G06020, LPERR07G01900, LPERR06G03390, LPERR05G13070, LPERR04G12700, LPERR05G00540, LPERR08G11710, LPERR08G03440, LPERR10G02930, LPERR12G04800, LPERR03G08780, LPERR02G05040, LPERR03G00170, LPERR11G18510, LPERR07G02370, LPERR05G22930, LPERR02G24940, EPlLPEG00000000276, LPERR04G18960,
LPERR10G01700, LPERR11G01140, LPERR01G10710, LPERR02G29730, LPERR01G32570, LPERR07G11660, LPERR02G16230, LPERR01G03660, LPERR01G21080, LPERR04G17140, LPERR05G10230, LPERR03G03720, LPERR08G10820, LPERR03G21510, LPERR07G18430, LPERR07G16870, LPERR10G03840, LPERR03G33570, LPERR02G09920, LPERR03G31460, LPERR05G00710, LPERR01G08290, LPERR09G10860, LPERR03G12010, LPERR05G04810,
LPERR05G19040, LPERR02G15410, LPERR05G20960, LPERR03G14360, LPERR07G04790, LPERR02G19710, LPERR03G27920, LPERR01G38360, LPERR10G09050, LPERR07G21830, LPERR01G15470, LPERR02G11540, LPERR09G01870, LPERR03G05000, LPERR12G01260, LPERR07G05840, LPERR08G00750, LPERR09G05080, LPERR02G14320, LPERR02G19290, LPERR02G15120, LPERR06G23540, LPERR08G20200, LPERR08G16400, LPERR09G07900,
LPERR05G21720, LPERR01G07400, LPERR01G13290, LPERR03G07130, LPERR01G25680, LPERR11G19160, LPERR10G02730, LPERR07G14120, LPERR11G08790, LPERR06G07280, LPERR06G09330, LPERR01G28540, LPERR12G15360, LPERR06G03790, LPERR03G16210, LPERR05G17580, LPERR06G22780, LPERR08G03670, LPERR09G01890, LPERR07G23150, LPERR01G12620, LPERR09G03220, LPERR03G09320, LPERR01G05270, LPERR02G31500,
LPERR03G13130, LPERR04G06840, LPERR10G02670, LPERR07G06760, LPERR03G14210, LPERR06G08620, LPERR01G21640, LPERR01G18590, LPERR10G15240, LPERR09G11920, EPlLPEG00000000777, LPERR10G02490, LPERR10G06970, LPERR10G04810, LPERR05G23880, LPERR03G16580, LPERR04G01950, LPERR07G00830, LPERR01G03030, LPERR11G11950, LPERR05G21120, LPERR10G04980, LPERR10G01990, LPERR05G19840, LPERR02G09660,
LPERR04G11970, LPERR10G15280, LPERR08G02830, LPERR06G21680, LPERR02G06470, LPERR08G03720, LPERR02G03860, LPERR01G19580, LPERR07G04710, LPERR10G02640, LPERR03G26930, LPERR02G04960, LPERR07G19370, LPERR08G05430, LPERR06G15670, LPERR07G02960, LPERR02G21940, LPERR12G13640, LPERR02G14180, LPERR04G07990, LPERR10G07930, LPERR04G06380, LPERR08G01700, LPERR01G39830, LPERR02G04920,
LPERR07G10390, LPERR12G11020, LPERR03G33160, LPERR03G10550, EPlLPEG00000001292, LPERR04G14310, LPERR11G15200, LPERR06G12420, LPERR09G07190, LPERR04G16550, LPERR01G15540, LPERR07G00020, LPERR03G16950, LPERR09G00110, LPERR04G10570, LPERR01G14650, LPERR01G22800, LPERR03G01380, LPERR05G19760, LPERR09G00760, LPERR09G03590, LPERR09G13330, LPERR11G13130, LPERR09G15610, LPERR04G09990,
LPERR06G11870, LPERR01G03790, LPERR09G10250, LPERR11G03890, LPERR03G18180, LPERR10G07820, LPERR06G22830, LPERR05G00210, LPERR10G07410, LPERR05G07360, LPERR02G20770, LPERR08G04400, LPERR12G12380, LPERR12G01730, LPERR10G14580, EPlLPEG00000001509, LPERR12G04320, LPERR06G21310, LPERR10G02290, LPERR02G26010, LPERR05G07440, LPERR10G05220, LPERR04G00550, LPERR11G09530, LPERR01G39390,
LPERR06G08700, LPERR03G16310, EPlLPEG00000000671, LPERR01G33130, LPERR02G21160, LPERR11G04740, LPERR07G09870, LPERR09G07140, LPERR04G13910, LPERR07G08200, LPERR09G00400, LPERR07G01910, LPERR04G20810, LPERR07G08880, LPERR02G03260, LPERR03G07120, LPERR01G23170, LPERR01G27420, LPERR03G35650, LPERR10G02210, LPERR07G04850, LPERR12G16190, LPERR07G21980, LPERR09G07590, LPERR07G17550,
LPERR03G01210, LPERR07G11250, LPERR03G08100, LPERR01G07980, LPERR04G08100, LPERR08G00530, LPERR11G13080, EPlLPEG00000001738, LPERR09G10950, LPERR09G00780, LPERR01G22300, EPlLPEG00000000112, LPERR09G09270, LPERR01G01090, LPERR07G09950, LPERR02G03570, LPERR12G11970, LPERR09G13970, LPERR04G00780, LPERR04G03200, LPERR04G22570, LPERR10G05650, LPERR12G01280, LPERR03G06690, LPERR04G19630,
LPERR01G24960, LPERR06G14770, LPERR05G19580, LPERR02G01310, LPERR06G11760, LPERR03G02220, LPERR12G06990, LPERR04G04000, LPERR03G15360, LPERR11G19080, LPERR03G31920, LPERR01G01310, LPERR12G02180, LPERR06G18330, LPERR12G03640, LPERR08G03470, LPERR06G22420, LPERR03G22720, LPERR07G19060, LPERR01G19130, LPERR07G11930, LPERR03G15880, LPERR12G14020, LPERR03G29040, LPERR08G19570,
LPERR09G06240, LPERR03G35290, LPERR08G04960, LPERR10G07040, LPERR11G17270, LPERR12G14830, EPlLPEG00000000156, LPERR09G08310, LPERR11G03060, LPERR02G13360, LPERR03G22690, LPERR06G15410, LPERR04G01490, LPERR04G21070, LPERR11G00630, LPERR05G18080, LPERR03G08760, LPERR12G03860, LPERR06G23830, LPERR08G00460, LPERR12G06090, LPERR07G14800, LPERR06G20580, LPERR03G35160, LPERR06G09560,
LPERR06G13130, LPERR05G00790, LPERR03G00630, LPERR11G12940, LPERR08G09640, LPERR07G17830, LPERR06G00090, LPERR02G24800, LPERR07G20560, LPERR01G03470, LPERR07G05990, LPERR04G05210, LPERR01G06900, LPERR09G15900, LPERR01G09260, GATB, EPlLPEG00000001546, LPERR09G16460, LPERR09G12900, LPERR11G08800, LPERR12G16040, LPERR04G12470, LPERR03G19250, LPERR06G11420, LPERR06G10800,
LPERR05G04770, LPERR07G19080, LPERR08G19600, LPERR05G22630, LPERR01G20720, LPERR01G10750, LPERR10G00980, EPlLPEG00000000098, LPERR12G16900, LPERR07G12570, LPERR05G12320, LPERR05G00180, LPERR11G15350, LPERR05G13820, LPERR09G12950, LPERR06G19750, EPlLPEG00000000319, LPERR12G15740, LPERR01G27440, LPERR09G06530, LPERR06G07160, LPERR03G04410, LPERR05G06350, LPERR06G03550, LPERR06G11930,
LPERR06G12360, LPERR10G08390, LPERR09G07290, LPERR03G22390, LPERR07G11220, LPERR05G21590, LPERR04G10380, LPERR08G10090, LPERR10G10100, LPERR11G02610, LPERR12G11060, LPERR04G12820, LPERR04G11200, LPERR04G19660, LPERR08G00480, LPERR04G18000, LPERR07G00170, LPERR11G01930, LPERR11G07950, LPERR02G29460, EPlLPEG00000000665, LPERR03G25000, LPERR01G34610, LPERR04G25560, LPERR03G18310,
LPERR11G09240, LPERR06G08480, LPERR11G09890, LPERR11G12920, LPERR07G12540, LPERR02G17790, LPERR03G27610, LPERR01G02170, LPERR05G06360, LPERR01G07320, LPERR01G03060, LPERR01G00560, LPERR09G14400, LPERR03G29410, LPERR10G09150, LPERR03G01870, LPERR02G25150, LPERR12G02320, LPERR10G03920, LPERR06G05060, LPERR02G13060, LPERR05G05390, LPERR01G05350, LPERR01G03360, LPERR01G24300,
LPERR03G21980, LPERR08G20180, LPERR08G05580, LPERR05G04880, LPERR04G10150, LPERR03G02190, LPERR06G11280, LPERR06G22250, LPERR02G10750, LPERR08G02480, LPERR08G04450, LPERR07G06350, LPERR07G19120, LPERR03G23500, LPERR02G31490, LPERR11G15310, LPERR04G13320, LPERR05G05030, LPERR04G22920, LPERR10G14360, LPERR07G02100, LPERR01G25370, LPERR11G04150, LPERR02G04780, LPERR09G05820,
LPERR12G12520, LPERR03G12890, LPERR10G09380, LPERR10G11640, LPERR03G35120, LPERR07G12790, LPERR03G33710, LPERR10G06240, LPERR05G13960, LPERR09G10430, LPERR01G35660, LPERR12G13280, LPERR06G22010, LPERR06G11060, LPERR01G39540, LPERR05G11500, LPERR01G33720, LPERR12G10080, LPERR12G05210, LPERR07G12880, LPERR01G02180, LPERR09G11640, LPERR12G04520, LPERR04G11370, LPERR05G06200,
LPERR03G17850, LPERR03G03050, LPERR01G00750, LPERR08G12250, LPERR05G00260, LPERR05G00120, LPERR02G09630, LPERR04G16270, LPERR01G11310, LPERR01G08660, LPERR08G14580, LPERR03G03730, LPERR06G05510, LPERR07G02380, LPERR12G13940, LPERR06G03360, LPERR08G09880, LPERR02G30090, LPERR02G10670, LPERR08G13060, LPERR08G16030, LPERR08G07460, LPERR03G09850, LPERR12G11310, LPERR08G20740,
LPERR08G03590, LPERR02G30800, LPERR05G02800, LPERR07G14810, LPERR11G05800, LPERR01G06680, LPERR07G22720, EPlLPEG00000000150, LPERR08G05050, LPERR11G12100, LPERR12G14060, LPERR11G03450, LPERR03G23460, LPERR05G23280, LPERR10G02870, LPERR08G05830, LPERR08G17920, LPERR07G21340, LPERR01G05790, LPERR02G20640, LPERR05G23630, LPERR01G22080, LPERR04G09810, LPERR03G22160, LPERR02G11050,
LPERR01G37810, LPERR04G03370, LPERR09G01730, LPERR01G37140, LPERR02G09380, LPERR04G07510, LPERR08G12190, LPERR05G20720, LPERR01G06060, LPERR10G11040, LPERR10G15340, LPERR01G05030, LPERR02G10470, LPERR10G10400, LPERR05G20750, LPERR11G13840, LPERR02G04570, LPERR02G03160, LPERR01G16550, LPERR02G15460, LPERR09G06220, LPERR03G24630, LPERR02G02670, LPERR08G05380, LPERR03G09080,
LPERR12G03950, LPERR04G17850, LPERR07G10540, LPERR02G02640, LPERR05G08820, LPERR04G02620, LPERR02G27670, LPERR08G05770, LPERR01G01170, LPERR09G07650, LPERR11G16370, LPERR01G33060, LPERR01G25220, LPERR02G16930, LPERR10G08250, LPERR02G00830, LPERR02G01000, LPERR11G15060, LPERR06G03560, LPERR06G21200, LPERR04G10160, LPERR10G06000, LPERR02G16160, LPERR07G22600, LPERR12G16230,
LPERR01G06580, LPERR12G15300, LPERR10G14920, LPERR01G07970, LPERR05G23740, LPERR02G21590, LPERR12G14480, LPERR04G05120, LPERR05G06730, LPERR07G17490, LPERR10G12150, LPERR02G30940, LPERR05G08800, LPERR03G00790, LPERR02G26910, LPERR03G00400, LPERR03G28320, LPERR12G04810, LPERR03G11360, LPERR03G26890, LPERR11G03360, LPERR05G03710, LPERR12G16650, LPERR02G10610, LPERR04G21110,
LPERR04G09790, LPERR11G04460, LPERR09G12820, LPERR01G39990, LPERR02G25900, LPERR05G10940, LPERR11G12900, LPERR03G04690, LPERR03G15400, LPERR02G24010, LPERR05G23930, LPERR11G06490, LPERR08G13040, LPERR03G30410, LPERR07G13180, LPERR01G36370, LPERR03G34740, LPERR02G23530, LPERR05G21470, LPERR05G19370, LPERR03G35260, LPERR10G12880, LPERR07G22680, LPERR05G17280, LPERR05G09890,
LPERR02G24520, LPERR11G14720, LPERR05G06270, LPERR12G00790, LPERR03G07620, LPERR01G32850, LPERR04G10270, LPERR11G10550, LPERR01G31270, LPERR04G18430, LPERR03G25190, LPERR03G31550, LPERR12G09150, LPERR03G30110, LPERR04G25360, LPERR12G14100, LPERR10G11100, LPERR03G27770, LPERR02G24290, LPERR11G18000, LPERR04G08720, LPERR08G00680, LPERR11G03310, LPERR06G14910, LPERR11G12820,
LPERR03G00530, LPERR09G11770, LPERR08G12650, LPERR04G13920, LPERR11G04330, LPERR01G02940, LPERR01G16870, LPERR02G00460, LPERR02G12740, LPERR09G05530, LPERR01G01670, LPERR05G08090, LPERR08G01620, LPERR09G13990, LPERR02G00400, LPERR10G14320, LPERR03G23890, LPERR04G04200, LPERR12G15370, LPERR12G02900, LPERR01G10360, LPERR05G13670, LPERR03G03440, LPERR04G18340, LPERR09G05450,
LPERR03G17700, LPERR02G09400, LPERR03G02230, LPERR06G06430, LPERR02G05180, LPERR06G11350, LPERR11G00050, LPERR05G00660, LPERR09G16210, LPERR05G06250, LPERR06G04420, LPERR03G02080, LPERR02G17990, LPERR04G05850, LPERR07G00780, LPERR01G17420, LPERR08G17560, LPERR11G09840, LPERR09G04890, LPERR11G09930, LPERR06G14160, LPERR05G02950, LPERR06G05670, LPERR05G14140, EPlLPEG00000001549,
LPERR01G04500, LPERR10G02160, LPERR12G06760, LPERR08G20280, LPERR01G10280, LPERR07G18980, LPERR05G18260, LPERR01G08220, LPERR12G08400, LPERR07G12580, LPERR05G08460, LPERR06G11230, LPERR10G00350, LPERR02G20050, LPERR04G04410, LPERR01G13860, LPERR04G16110, LPERR02G11650, LPERR01G04380, LPERR02G26920, LPERR10G03990, LPERR04G25160, LPERR05G15890, LPERR12G07250, LPERR11G13490,
LPERR05G04460, LPERR02G26110, LPERR08G10730, EPlLPEG00000001971, LPERR08G20670, LPERR07G00090, LPERR08G08580, LPERR04G18770, LPERR11G11570, LPERR01G11740, LPERR01G24580, LPERR01G40140, LPERR10G12650, LPERR08G13500, EPlLPEG00000000736, LPERR11G14980, LPERR04G05550, LPERR10G06680, LPERR04G04900, LPERR06G19440, LPERR05G00330, LPERR04G25740, LPERR01G06730, LPERR03G25060, LPERR10G00160,
LPERR03G24640, LPERR12G07090, LPERR10G15410, LPERR10G03590, LPERR01G29260, LPERR04G20460, LPERR05G11270, LPERR01G22970, LPERR06G00480, LPERR02G08630, LPERR07G03830, LPERR01G04300, LPERR02G16510, LPERR12G13050, LPERR08G20710, LPERR05G12270, LPERR02G14570, LPERR03G03380, LPERR08G12170, LPERR04G15660, EPlLPEG00000000040, LPERR04G02260, LPERR01G17150, LPERR08G18570, LPERR03G06650,
LPERR02G26080, LPERR04G24050, LPERR12G16740, LPERR06G10820, LPERR11G04090, LPERR02G28870, LPERR03G11760, LPERR07G10360, LPERR01G21050, LPERR01G34750, LPERR05G04490, LPERR01G00020, LPERR04G17230, LPERR11G05120, LPERR02G16620, LPERR05G12390, LPERR12G10630, LPERR05G12890, LPERR11G12370, LPERR11G07060, LPERR08G13150, LPERR03G17940, LPERR01G04390, LPERR02G20910, LPERR08G19470,
LPERR01G16340, LPERR08G02910, LPERR12G14700, LPERR03G16760, LPERR02G14250, LPERR03G01550, LPERR02G09550, LPERR01G01400, LPERR02G10500, LPERR01G23660, LPERR06G22190, LPERR04G06490, LPERR06G10960, LPERR03G35320, EPlLPEG00000000219, LPERR01G29920, LPERR07G19240, LPERR05G01780, LPERR02G26890, LPERR01G35510, LPERR07G06690, LPERR01G35270, LPERR01G16250, LPERR07G17570, LPERR02G26210,
LPERR12G11690, LPERR02G10210, LPERR01G18640, LPERR01G01130, LPERR02G30020, LPERR03G05960, LPERR01G26780, LPERR07G01090, LPERR11G15050, LPERR04G20640, EPlLPEG00000001945, LPERR12G11090, LPERR12G00370, LPERR04G00390, LPERR03G11690, LPERR03G23090, LPERR10G00170, LPERR08G02690, LPERR01G18230, LPERR03G24150, LPERR03G03620, LPERR04G10320, LPERR09G03510, LPERR11G05820, LPERR12G09030,
LPERR03G06070, LPERR01G18430, LPERR03G07860, LPERR08G07090, LPERR03G25090, LPERR05G20490, LPERR12G09020, LPERR10G10930, LPERR03G25050, LPERR04G04840, LPERR06G06250, LPERR03G10140, LPERR12G12040, LPERR11G11610, LPERR11G07970, LPERR10G03270, LPERR08G00610, LPERR03G34400, LPERR06G23280, LPERR06G09060, LPERR06G01160, LPERR03G16250, EPlLPEG00000001584, LPERR07G10220, LPERR01G11630,
LPERR03G33930, LPERR02G01790, LPERR01G24980, LPERR05G20190, LPERR04G21230, LPERR05G06230, LPERR11G05910, LPERR02G23260, LPERR06G08210, LPERR01G17600, LPERR04G03410, LPERR06G03770, LPERR01G33040, LPERR02G31550, LPERR04G08400, LPERR01G36440, LPERR06G17660, LPERR02G02660, LPERR03G31650, LPERR06G07660, LPERR09G12230, LPERR03G28950, LPERR06G15390, LPERR08G18610, LPERR04G02630,
LPERR07G02890, LPERR07G08190, LPERR09G12370, LPERR09G10750, LPERR08G16450, LPERR04G00190, LPERR02G07690, LPERR08G08020, LPERR03G16350, LPERR01G39270, LPERR10G02230, LPERR01G29270, LPERR01G39410, LPERR02G29590, LPERR10G15230, LPERR04G09550, LPERR10G09170, LPERR09G10630, LPERR06G00630, LPERR06G14090, EPlLPEG00000000612, LPERR07G09720, LPERR01G00440, LPERR11G13110, LPERR08G04160,
LPERR07G16580, LPERR04G00790, LPERR11G14330, LPERR06G11890, LPERR01G05190, LPERR06G20080, LPERR10G03060, LPERR02G24530, LPERR11G05180, LPERR01G02000, LPERR05G21740, LPERR12G14260, LPERR06G00780, LPERR10G01730, LPERR01G39590, LPERR06G23770, LPERR07G10230, LPERR02G16960, LPERR03G01890, LPERR10G01290, LPERR09G13040, LPERR01G37500, LPERR02G05950, LPERR10G14890, LPERR04G03720,
LPERR09G10340, LPERR08G16230, LPERR10G01800, LPERR01G03430, LPERR08G11830, LPERR06G19810, LPERR02G23890, LPERR04G17940, LPERR02G06920, LPERR07G18590, LPERR08G20400, LPERR08G20730, LPERR01G27430, EPlLPEG00000000326, LPERR10G07500, LPERR06G15560, LPERR02G20380, LPERR01G34660, LPERR02G06590, LPERR11G12410, LPERR09G07480, LPERR12G06850, LPERR01G02010, LPERR05G19400, LPERR03G19390,
LPERR07G03240, LPERR12G00100, LPERR10G07940, LPERR10G12840, LPERR10G05550, LPERR08G03780, LPERR03G24230, LPERR06G20930, LPERR01G12240, LPERR03G33720, LPERR09G12450, LPERR11G09980, LPERR11G02380, LPERR03G10430, LPERR11G16900, LPERR12G09240, LPERR02G02140, LPERR04G19010, LPERR04G23890, LPERR05G15840, LPERR06G22950, LPERR03G07720, LPERR05G01400, LPERR08G03320, LPERR05G11600,
LPERR01G00710, LPERR01G39380, LPERR01G10490, LPERR10G13440, LPERR02G11200, LPERR09G12380, LPERR05G09830, LPERR07G13020, LPERR12G05370, LPERR02G09230, LPERR01G03070, LPERR05G05700, LPERR04G07920, LPERR06G13220, LPERR03G28760, LPERR11G19000, LPERR10G04150, LPERR05G10430, LPERR08G10880, LPERR05G02340, LPERR06G21470, LPERR07G00500, LPERR09G02420, LPERR06G18960, LPERR02G06260,
LPERR07G06370, LPERR10G10750, LPERR01G10190, LPERR02G15440, LPERR10G11950, LPERR12G16200, LPERR01G03130, LPERR10G02920, LPERR06G09940, LPERR03G13680, LPERR10G11430, LPERR03G32850, LPERR04G00890, LPERR12G12680, LPERR05G00860, LPERR07G18710, EPlLPEG00000000618, LPERR07G13930, LPERR03G25260, LPERR02G13850, LPERR02G20350, EPlLPEG00000001033, LPERR10G09440, LPERR08G00930, LPERR01G12590,
LPERR01G00730, LPERR05G23240, LPERR11G19700, LPERR03G03600, LPERR11G10990, LPERR09G00170, LPERR03G30060, LPERR04G12500, LPERR12G12670, LPERR01G09910, LPERR02G26840, LPERR01G02030, LPERR01G31160, LPERR09G13590, LPERR12G16250, LPERR02G00160, LPERR04G14870, LPERR01G15210, LPERR05G09870, LPERR08G18330, LPERR07G06010, LPERR03G06720, LPERR11G12740, LPERR11G11590, LPERR11G13250,
LPERR08G15090, LPERR03G32580, LPERR08G01060, LPERR03G28790, LPERR06G07690, LPERR09G15970, LPERR08G14720, LPERR01G19530, LPERR04G08800, LPERR01G18370, LPERR06G22560, LPERR08G16910, LPERR02G22240, LPERR08G17200, LPERR11G10220, LPERR12G15090, LPERR07G19590, LPERR08G13160, LPERR12G16540, LPERR04G08650, LPERR05G18400, LPERR06G19940, LPERR07G24040, LPERR09G02970, LPERR09G04570,
LPERR11G20140, LPERR10G03310, LPERR10G14990, LPERR10G04710, LPERR12G06440, LPERR11G06040, LPERR10G07390, LPERR04G15510, LPERR02G31950, LPERR04G24060, LPERR08G15020, LPERR06G18970, LPERR03G34780, LPERR07G03150, LPERR01G28640, LPERR03G24820, LPERR09G00080, LPERR07G09770, LPERR05G05640, LPERR04G21810, LPERR01G28610, LPERR08G04540, LPERR01G18000, LPERR06G07940, LPERR01G05310,
LPERR05G03100, LPERR11G14300, LPERR09G05520, LPERR02G26730, LPERR08G05370, LPERR08G05280, LPERR12G16580, LPERR10G13450, LPERR09G12480, LPERR12G15520, LPERR09G10900, LPERR08G14220, LPERR06G04340, LPERR11G06740, LPERR04G23710, LPERR04G24860, LPERR10G03200, LPERR01G04400, LPERR10G11670, LPERR07G09850, LPERR12G03410, LPERR10G14520, LPERR02G09110, LPERR02G22390, LPERR02G08370,
LPERR09G16480, LPERR06G17670, LPERR03G03470, LPERR06G19670, LPERR01G26540, LPERR08G02350, LPERR09G06450, LPERR01G33530, LPERR01G32460, LPERR11G12500, LPERR05G00360, LPERR03G14170, LPERR03G20730, LPERR07G01100, LPERR11G04680, LPERR12G10890, LPERR08G01480, LPERR07G00590, LPERR08G18950, LPERR09G07530, LPERR07G18150, EPlLPEG00000000140, LPERR05G06240, LPERR04G16380, LPERR09G08550,
LPERR05G15950, LPERR04G21120, LPERR08G19310, LPERR08G10300, LPERR02G03390, LPERR05G21320, LPERR01G30400, LPERR08G09480, LPERR09G14620, LPERR03G26270, LPERR08G14010, LPERR07G09550, LPERR07G00560, LPERR04G17960, LPERR03G14990, LPERR04G18550, LPERR02G20020, LPERR07G18170, LPERR07G16310, LPERR07G18550, LPERR02G14600, LPERR03G12680, LPERR07G20790, LPERR07G18060, LPERR09G13790,
LPERR07G20480, LPERR03G20070, LPERR02G06490, LPERR09G14660, LPERR05G13410, LPERR03G23590, LPERR01G11480, LPERR02G12150, LPERR03G02990, LPERR08G06620, LPERR03G19550, LPERR11G00180, LPERR10G07710, LPERR12G04550, LPERR06G20800, LPERR03G34520, LPERR03G29150, LPERR09G07890, LPERR07G09320, LPERR03G07170, LPERR04G07160, LPERR12G04000, LPERR11G20500, LPERR08G20300, LPERR07G20420,
LPERR03G27570, LPERR01G13510, LPERR10G00050, LPERR07G06070, LPERR03G20640, LPERR05G18710, LPERR08G11880, LPERR06G07800, LPERR09G04910, LPERR07G18780, LPERR04G05500, LPERR11G12150, LPERR09G14970, LPERR01G15280, LPERR03G15550, LPERR06G05230, LPERR03G30800, LPERR01G03750, LPERR04G23330, LPERR02G24100, LPERR06G00500, LPERR02G18740, LPERR12G06500, LPERR11G12750, LPERR05G08630,
LPERR05G06220, LPERR07G21110, LPERR02G14300, LPERR05G04290, LPERR01G00200, LPERR02G19650, LPERR02G30980, LPERR03G33740, LPERR10G09570, LPERR04G26120, LPERR07G21190, LPERR12G11570, LPERR08G20560, LPERR07G14150, LPERR02G31870, LPERR03G32020, LPERR03G21370, LPERR04G21460, LPERR12G12250, LPERR02G28580, LPERR01G23270, LPERR01G35380, LPERR08G04750, LPERR03G09100, LPERR05G10660,
LPERR08G05480, LPERR04G11930, EPlLPEG00000001180, LPERR05G14970, LPERR02G27910, LPERR02G00590, LPERR02G12860, LPERR12G00700, LPERR12G14500, LPERR07G22360, LPERR10G04530, LPERR01G36610, LPERR05G23130, LPERR11G11450, LPERR04G22030, LPERR02G31140, LPERR11G06950, LPERR12G14670, LPERR05G19080, LPERR10G06950, LPERR01G19290, LPERR12G03330, LPERR10G01240, LPERR09G09590, LPERR07G16050,
LPERR07G03140, LPERR01G16230, LPERR01G32600, LPERR03G24170, LPERR10G00490, LPERR03G18560, LPERR01G27030, LPERR06G01030, LPERR10G13260, LPERR04G14770, LPERR04G14610, LPERR03G31540, LPERR05G02790, LPERR07G19530, LPERR03G03310, LPERR04G01470, LPERR01G02600, LPERR03G29890, LPERR11G02880, LPERR12G05870, LPERR08G03830, LPERR02G04390, LPERR10G09210, LPERR06G12520, LPERR12G03230,
LPERR05G20180, LPERR07G02790, LPERR01G02420, LPERR01G09980, LPERR04G01720, LPERR09G13260, EPlLPEG00000001595, LPERR03G32170, LPERR05G01510, LPERR01G02670, LPERR10G12040, LPERR01G31480, LPERR03G35730, LPERR11G10280, LPERR01G27670, LPERR08G03850, EPlLPEG00000000601, LPERR11G00250, LPERR09G16470, LPERR01G33860, LPERR01G15260, LPERR04G01910, LPERR02G25050, LPERR05G04610, LPERR03G04950,
LPERR06G01410, LPERR02G08620
